Gluconeogenesis in Ketobacter alkanivorans GI5

Genome GCF_002863865.1 (Gammaproteobacteria); 4 of 6 orthologous groups present.

- PpsA, Phosphoenolpyruvate synthase/pyruvate phosphate dikinase (COG0574; EC 2.7.9.1;EC 2.7.9.2): Kalk_RS01260 (WP_101892483.1, 788 aa), Kalk_RS15265 (WP_101895067.1, 906 aa)
- PckA, Phosphoenolpyruvate carboxykinase, ATP-dependent (COG1866; EC 4.1.1.49): Kalk_RS08690 (WP_101893860.1, 514 aa)
- Fbp, Fructose-1,6-bisphosphatase (COG0158; EC 3.1.3.11): Kalk_RS08770 (WP_101893876.1, 336 aa)
- SuhB, Archaeal fructose-1,6-bisphosphatase (COG0483; EC 3.1.3.11): Kalk_RS05495 (WP_101893250.1, 265 aa)
Not found in this genome: PckG (COG1274), FbpC (COG3855)
